One subsystem of EMBL GEMs Leeuwenhoekiella marinoflava DSM 3653, a genome-scale metabolic model of Leeuwenhoekiella marinoflava DSM 3653: 84 reactions and 33 genes.
The model file names no subsystems; reactions are grouped by the subsystem or pathway that their identifiers have in BiGG, VMH, KEGG or MetaCyc, so a group may be only a fragment of its pathway.

1. 2-oxobutanoate transport out via proton symport (periplasm)
   2-Oxobutanoate [cytosol] + H+ [cytosol] => H+ [periplasm] + 2-Oxobutanoate [periplasm]

2. H+/Isovalerate symport (periplasm)
   H+ [periplasm] + 3-Methylbutanoic acid [periplasm] => H+ [cytosol] + 3-Methylbutanoic acid [cytosol]
   Genes: WP_073100745.1

3. Na+/Isovalerate symport (periplasm)
   Sodium [periplasm] + 3-Methylbutanoic acid [periplasm] => Sodium [cytosol] + 3-Methylbutanoic acid [cytosol]
   Genes: WP_073100745.1

4. 3OXOADPt LPAREN pp RPAREN
   H+ [periplasm] + 3-Oxoadipate [periplasm] <=> H+ [cytosol] + 3-Oxoadipate [cytosol]

5. 4 hydroxyphenylacetate transport in via proton symport periplasm
   H+ [periplasm] + 4-Hydroxyphenylacetate [periplasm] => H+ [cytosol] + 4-Hydroxyphenylacetate [cytosol]
   Genes: WP_073101008.1

6. 5-Dehydro-D-gluconate transport via proton symport, reversible (periplasm)
   5-Dehydro-D-gluconate [periplasm] + H+ [periplasm] <=> 5-Dehydro-D-gluconate [cytosol] + H+ [cytosol]
   Genes: WP_073100716.1

7. Acetate reversible transport via proton symport (periplasm)
   Acetate [periplasm] + H+ [periplasm] <=> Acetate [cytosol] + H+ [cytosol]
   Genes: WP_073100745.1

8. Na+/Acetate symport (periplasm)
   Acetate [periplasm] + Sodium [periplasm] <=> Acetate [cytosol] + Sodium [cytosol]
   Genes: WP_073100745.1

9. D-alanyl-D-alanine (DalaDala) transport via ABC system (periplasm)
   ATP [cytosol] + H2O [cytosol] + D-Alanyl-D-alanine [periplasm] => ADP [cytosol] + D-Alanyl-D-alanine [cytosol] + H+ [cytosol] + Phosphate [cytosol]

10. L-arabinose transport via proton antiport (periplasm)
   L-Arabinose [cytosol] + H+ [periplasm] => H+ [cytosol] + L-Arabinose [periplasm]
   Genes: WP_073097547.1 or WP_073099578.1

11. Arsenite transporter via sodium antiport (periplasm)
   Arsenite [cytosol] + Sodium [periplasm] => Sodium [cytosol] + Arsenite [periplasm]
   Genes: WP_073099373.1

12. L-aspartate transport in via proton symport (periplasm)
   L-Aspartate [periplasm] + H+ [periplasm] => L-Aspartate [cytosol] + H+ [cytosol]
   Genes: WP_034886827.1

13. Butanesulfonate transport via ABC system (periplasm)
   ATP [cytosol] + H2O [cytosol] + Butanesulfonate [periplasm] => ADP [cytosol] + Butanesulfonate [cytosol] + H+ [cytosol] + Phosphate [cytosol]

14. Butyrate transport via proton symport, reversible (periplasm)
   Butyrate (n-C4:0) [periplasm] + H+ [periplasm] <=> Butyrate (n-C4:0) [cytosol] + H+ [cytosol]
   Genes: WP_073100745.1

15. Butyrate transport via sodium symport (periplasm)
   Butyrate (n-C4:0) [periplasm] + Sodium [periplasm] => Butyrate (n-C4:0) [cytosol] + Sodium [cytosol]
   Genes: WP_073100745.1

16. Cadmium (Cd+2) transport out via proton antiport (periplasm)
   Cadmium [cytosol] + H+ [periplasm] + Potassium [periplasm] => H+ [cytosol] + Potassium [cytosol] + Cadmium [periplasm]
   Genes: WP_008610968.1 and WP_073098456.1 and WP_073098852.1 and WP_073100702.1

17. Choline transport via proton symport (periplasm)
   Choline [periplasm] + H+ [periplasm] => Choline [cytosol] + H+ [cytosol]
   Genes: WP_073099119.1

18. CO2 transporter via diffusion (periplasm)
   CO2 [periplasm] <=> CO2 [cytosol]
   Genes: none (spontaneous)

19. Cobalt transport out via proton antiporter (periplasm)
   Co2+ [cytosol] + H+ [periplasm] + Potassium [periplasm] => H+ [cytosol] + Potassium [cytosol] + Co2+ [periplasm]
   Genes: WP_008610968.1 and WP_073098456.1 and WP_073098852.1 and WP_073100702.1

20. L-cysteine export via facilitated transport
   L-Cysteine [cytosol] => L-Cysteine [periplasm]
   Genes: WP_073096212.1

21. D-arabinose transport via proton antiport (periplasm)
   H+ [periplasm] + D Arabinose [cytosol] => H+ [cytosol] + D Arabinose [periplasm]
   Genes: WP_073099578.1 or WP_073100206.1

22. Deoxy D ribose transport via proton symport periplasm
   H+ [periplasm] + Deoxyribose [periplasm] <=> H+ [cytosol] + Deoxyribose [cytosol]
   Genes: WP_073100617.1

23. Ethanol reversible transport via diffusion (periplasm)
   Ethanol [periplasm] <=> Ethanol [cytosol]
   Genes: none (spontaneous)

24. Fatty-acid--CoA ligase (isobutanoate transport via vectoral Co-A coupling)
   ATP [cytosol] + CoA [cytosol] + H+ [periplasm] + Isobutyrate [periplasm] => AMP [cytosol] + H+ [cytosol] + Diphosphate [cytosol] + Isobutyryl-CoA [cytosol]

25. Iron (III) transport via ABC system (GTP) (periplasm)
   GTP [cytosol] + H2O [cytosol] + Fe3+ [periplasm] => Fe3+ [cytosol] + GDP [cytosol] + H+ [cytosol] + Phosphate [cytosol]
   Genes: WP_073098755.1

26. Enterochelin transport (secretion)
   Enterochelin [cytosol] + H+ [periplasm] => H+ [cytosol] + Enterochelin [periplasm]
   Genes: WP_073100846.1

27. L-fucose transport via proton symport (periplasm)
   L-Fucose [periplasm] + H+ [periplasm] <=> L-Fucose [cytosol] + H+ [cytosol]
   Genes: WP_073098167.1

28. Sn-glycerol-3-phosphoglycerol transport via ABC system (periplasm)
   ATP [cytosol] + H2O [cytosol] + Glycerophosphoglycerol [periplasm] => ADP [cytosol] + Glycerophosphoglycerol [cytosol] + H+ [cytosol] + Phosphate [cytosol]

29. L-galactonate transport via proton symport (periplasm)
   L-Galactonate [periplasm] + H+ [periplasm] => L-Galactonate [cytosol] + H+ [cytosol]

30. D-galactose transport in via proton symport (periplasm)
   D-Galactose [periplasm] + H+ [periplasm] => D-Galactose [cytosol] + H+ [cytosol]
   Genes: WP_073098932.1

31. D-gluconate transport via proton symport, reversible (periplasm)
   D-Gluconate [periplasm] + H+ [periplasm] <=> D-Gluconate [cytosol] + H+ [cytosol]
   Genes: WP_073097437.1 or WP_073100716.1

32. D-glucose transport in via proton symport (periplasm)
   D-Glucose [periplasm] + H+ [periplasm] => D-Glucose [cytosol] + H+ [cytosol]
   Genes: WP_073098932.1

33. L-glutamate transport via proton symport, reversible (periplasm)
   L-Glutamate [periplasm] + H+ [periplasm] <=> L-Glutamate [cytosol] + H+ [cytosol]
   Genes: WP_034886827.1

34. Glycerol-3-phosphate : phosphate antiporter (periplasm)
   Phosphate [cytosol] + Glycerol 3-phosphate [periplasm] => Glycerol 3-phosphate [cytosol] + Phosphate [periplasm]

35. Glycerol transport via channel (periplasm)
   Glycerol [cytosol] <=> Glycerol [periplasm]
   Genes: none (spontaneous)

36. Reduced glutathione via ABC system (periplasm)
   ATP [cytosol] + H2O [cytosol] + Reduced glutathione [periplasm] => ADP [cytosol] + Reduced glutathione [cytosol] + H+ [cytosol] + Phosphate [cytosol]
   Genes: WP_073095656.1 and WP_073098924.1 and WP_073100173.1 and WP_073100677.1

37. H2O transport via diffusion (periplasm)
   H2O [periplasm] <=> H2O [cytosol]
   Genes: none (spontaneous)

38. Na+/myo-inositol symporter (periplasm)
   Myo-Inositol [periplasm] + Sodium [periplasm] => Myo-Inositol [cytosol] + Sodium [cytosol]
   Genes: WP_073098730.1

39. KDO(2)-lipid IV A transport via ABC system (periplasm)
   ATP [cytosol] + H2O [cytosol] + KDO(2)-lipid IV(A) [cytosol] => ADP [cytosol] + H+ [cytosol] + Phosphate [cytosol] + KDO(2)-lipid IV(A) [periplasm]
   Genes: WP_073100144.1 or WP_073100456.1

40. L-alanyl-L-glutamate transport in via proton symport (periplasm)
   L-alanine-L-glutamate [periplasm] + H+ [periplasm] => L-alanine-L-glutamate [cytosol] + H+ [cytosol]
   Genes: WP_073100681.1

41. Lactose transport via proton aniport (periplasm)
   Lactose [cytosol] + H+ [periplasm] => H+ [cytosol] + Lactose [periplasm]
   Genes: WP_073097547.1 or WP_073099578.1

42. L-lysine transport out via proton antiport (cytoplasm to periplasm)
   L-Lysine [cytosol] + H+ [periplasm] => H+ [cytosol] + L-Lysine [periplasm]
   Genes: WP_073098605.1

43. Methanol reversible transport via diffusion (periplasm)
   Methanol [periplasm] <=> Methanol [cytosol]
   Genes: none (spontaneous)

44. Nickel transport out via antiport (periplasm)
   Nickel [cytosol] + H+ [periplasm] + Potassium [periplasm] => H+ [cytosol] + Potassium [cytosol] + Nickel [periplasm]
   Genes: WP_008610968.1 and WP_073098456.1 and WP_073098852.1 and WP_073100702.1

45. Oxalate:Formate antiporter (periplasm)
   Formate [cytosol] + Oxalate [periplasm] <=> Oxalate [cytosol] + Formate [periplasm]

46. Phosphatidate transport via ABC system (n-C12:0, periplasm)
   ATP [cytosol] + H2O [cytosol] + 1,2-didodecanoyl-sn-glycerol 3-phosphate [cytosol] => ADP [cytosol] + H+ [cytosol] + Phosphate [cytosol] + 1,2-didodecanoyl-sn-glycerol 3-phosphate [periplasm]
   Genes: WP_073100144.1 or WP_073100456.1

47. Phosphatidate transport via ABC system (n-C14:0, periplasm)
   ATP [cytosol] + H2O [cytosol] + 1,2-ditetradecanoyl-sn-glycerol 3-phosphate [cytosol] => ADP [cytosol] + H+ [cytosol] + Phosphate [cytosol] + 1,2-ditetradecanoyl-sn-glycerol 3-phosphate [periplasm]
   Genes: WP_073100144.1 or WP_073100456.1

48. Phosphatidate transport via ABC system (n-C14:1, periplasm)
   ATP [cytosol] + H2O [cytosol] + 1,2-ditetradec-7-enoyl-sn-glycerol 3-phosphate [cytosol] => ADP [cytosol] + H+ [cytosol] + Phosphate [cytosol] + 1,2-ditetradec-7-enoyl-sn-glycerol 3-phosphate [periplasm]
   Genes: WP_073100144.1 or WP_073100456.1

49. Phosphatidate transport via ABC system (n-C16:0, periplasm)
   ATP [cytosol] + H2O [cytosol] + 1,2-dihexadecanoyl-sn-glycerol 3-phosphate [cytosol] => ADP [cytosol] + H+ [cytosol] + Phosphate [cytosol] + 1,2-dihexadecanoyl-sn-glycerol 3-phosphate [periplasm]
   Genes: WP_073100144.1 or WP_073100456.1

50. Phosphatidate transport via ABC system (n-C16:1, periplasm)
   ATP [cytosol] + H2O [cytosol] + 1,2-dihexadec-9-enoyl-sn-glycerol 3-phosphate [cytosol] => ADP [cytosol] + H+ [cytosol] + Phosphate [cytosol] + 1,2-dihexadec-9-enoyl-sn-glycerol 3-phosphate [periplasm]
   Genes: WP_073100144.1 or WP_073100456.1

51. Phosphatidate transport via ABC system (n-C18:0, periplasm)
   ATP [cytosol] + H2O [cytosol] + 1,2-dioctadecanoyl-sn-glycerol 3-phosphate [cytosol] => ADP [cytosol] + H+ [cytosol] + Phosphate [cytosol] + 1,2-dioctadecanoyl-sn-glycerol 3-phosphate [periplasm]
   Genes: WP_073100144.1 or WP_073100456.1

52. Phosphatidate transport via ABC system (n-C18:1, periplasm)
   ATP [cytosol] + H2O [cytosol] + 1,2-dioctadec-11-enoyl-sn-glycerol 3-phosphate [cytosol] => ADP [cytosol] + H+ [cytosol] + Phosphate [cytosol] + 1,2-dioctadec-11-enoyl-sn-glycerol 3-phosphate [periplasm]
   Genes: WP_073100144.1 or WP_073100456.1

53. Phosphatidylethanolamine transport via ABC system (n-C12:0, periplasm)
   ATP [cytosol] + H2O [cytosol] + Phosphatidylethanolamine (didodecanoyl, n-C12:0) [cytosol] => ADP [cytosol] + H+ [cytosol] + Phosphate [cytosol] + Phosphatidylethanolamine (didodecanoyl, n-C12:0) [periplasm]
   Genes: WP_073097325.1 or WP_073100144.1 or WP_073100456.1

54. Phosphatidylethanolamine transport via ABC system (n-C14:0, periplasm)
   ATP [cytosol] + H2O [cytosol] + Phosphatidylethanolamine (ditetradecanoyl, n-C14:0) [cytosol] => ADP [cytosol] + H+ [cytosol] + Phosphate [cytosol] + Phosphatidylethanolamine (ditetradecanoyl, n-C14:0) [periplasm]
   Genes: WP_073100144.1 or WP_073100456.1

55. Phosphatidylethanolamine transport via ABC system (n-C14:1, periplasm)
   ATP [cytosol] + H2O [cytosol] + Phosphatidylethanolamine (ditetradec-7-enoyl, n-C14:1) [cytosol] => ADP [cytosol] + H+ [cytosol] + Phosphate [cytosol] + Phosphatidylethanolamine (ditetradec-7-enoyl, n-C14:1) [periplasm]
   Genes: WP_073100144.1 or WP_073100456.1

56. Phosphatidylethanolamine transport via ABC system (n-C16:0, periplasm)
   ATP [cytosol] + H2O [cytosol] + Phosphatidylethanolamine (dihexadecanoyl, n-C16:0) [cytosol] => ADP [cytosol] + H+ [cytosol] + Phosphate [cytosol] + Phosphatidylethanolamine (dihexadecanoyl, n-C16:0) [periplasm]
   Genes: WP_073097325.1 or WP_073100144.1 or WP_073100456.1

57. Phosphatidylethanolamine transport via ABC system (n-C16:1, periplasm)
   ATP [cytosol] + H2O [cytosol] + Phosphatidylethanolamine (dihexadec-9enoyl, n-C16:1) [cytosol] => ADP [cytosol] + H+ [cytosol] + Phosphate [cytosol] + Phosphatidylethanolamine (dihexadec-9enoyl, n-C16:1) [periplasm]
   Genes: WP_073097325.1 or WP_073100144.1 or WP_073100456.1

58. Phosphatidylethanolamine transport via ABC system (n-C18:0, periplasm)
   ATP [cytosol] + H2O [cytosol] + Phosphatidylethanolamine (dioctadecanoyl, n-C18:0) [cytosol] => ADP [cytosol] + H+ [cytosol] + Phosphate [cytosol] + Phosphatidylethanolamine (dioctadecanoyl, n-C18:0) [periplasm]
   Genes: WP_073097325.1 or WP_073100144.1 or WP_073100456.1

59. Phosphatidylethanolamine transport via ABC system (n-C18:1, periplasm)
   ATP [cytosol] + H2O [cytosol] + Phosphatidylethanolamine (dioctadec-11-enoyl, n-C18:1) [cytosol] => ADP [cytosol] + H+ [cytosol] + Phosphate [cytosol] + Phosphatidylethanolamine (dioctadec-11-enoyl, n-C18:1) [periplasm]
   Genes: WP_073097325.1 or WP_073100144.1 or WP_073100456.1

60. Phosphatidylglycerol transport via ABC system (n-C12:0, periplasm)
   ATP [cytosol] + H2O [cytosol] + Phosphatidylglycerol (didodecanoyl, n-C12:0) [cytosol] => ADP [cytosol] + H+ [cytosol] + Phosphate [cytosol] + Phosphatidylglycerol (didodecanoyl, n-C12:0) [periplasm]
   Genes: WP_073100144.1 or WP_073100456.1

61. Phosphatidylglycerol transport via ABC system (n-C14:0, periplasm)
   ATP [cytosol] + H2O [cytosol] + Phosphatidylglycerol (ditetradecanoyl, n-C14:0) [cytosol] => ADP [cytosol] + H+ [cytosol] + Phosphate [cytosol] + Phosphatidylglycerol (ditetradecanoyl, n-C14:0) [periplasm]
   Genes: WP_073100144.1 or WP_073100456.1

62. Phosphatidylglycerol transport via ABC system (n-C14:1, periplasm)
   ATP [cytosol] + H2O [cytosol] + Phosphatidylglycerol (ditetradec-7-enoyl, n-C14:1) [cytosol] => ADP [cytosol] + H+ [cytosol] + Phosphate [cytosol] + Phosphatidylglycerol (ditetradec-7-enoyl, n-C14:1) [periplasm]
   Genes: WP_073100144.1 or WP_073100456.1

63. Phosphatidylglycerol transport via ABC system (n-C16:0, periplasm)
   ATP [cytosol] + H2O [cytosol] + Phosphatidylglycerol (dihexadecanoyl, n-C16:0) [cytosol] => ADP [cytosol] + H+ [cytosol] + Phosphate [cytosol] + Phosphatidylglycerol (dihexadecanoyl, n-C16:0) [periplasm]
   Genes: WP_073100144.1 or WP_073100456.1

64. Phosphatidylglycerol transport via ABC system (n-C16:1, periplasm)
   ATP [cytosol] + H2O [cytosol] + Phosphatidylglycerol (dihexadec-9-enoyl, n-C16:1) [cytosol] => ADP [cytosol] + H+ [cytosol] + Phosphate [cytosol] + Phosphatidylglycerol (dihexadec-9-enoyl, n-C16:1) [periplasm]
   Genes: WP_073100144.1 or WP_073100456.1

65. Phosphatidylglycerol transport via ABC system (n-C18:0, periplasm)
   ATP [cytosol] + H2O [cytosol] + Phosphatidylglycerol (dioctadecanoyl, n-C18:0) [cytosol] => ADP [cytosol] + H+ [cytosol] + Phosphate [cytosol] + Phosphatidylglycerol (dioctadecanoyl, n-C18:0) [periplasm]
   Genes: WP_073100144.1 or WP_073100456.1

66. Phosphatidylglycerol transport via ABC system (n-C18:1, periplasm)
   ATP [cytosol] + H2O [cytosol] + Phosphatidylglycerol (dioctadec-11-enoyl, n-C18:1) [cytosol] => ADP [cytosol] + H+ [cytosol] + Phosphate [cytosol] + Phosphatidylglycerol (dioctadec-11-enoyl, n-C18:1) [periplasm]
   Genes: WP_073100144.1 or WP_073100456.1

67. H+/Propionate symporter (periplasm)
   H+ [periplasm] + Propionate (n-C3:0) [periplasm] => H+ [cytosol] + Propionate (n-C3:0) [cytosol]
   Genes: WP_073100745.1

68. Na+/Propionate symporter (periplasm)
   Sodium [periplasm] + Propionate (n-C3:0) [periplasm] => Sodium [cytosol] + Propionate (n-C3:0) [cytosol]
   Genes: WP_073100745.1

69. L-Prolinylglycine (Pro-Gly) transport via ABC system (periplasm)
   ATP [cytosol] + H2O [cytosol] + L-Prolinylglycine [periplasm] => ADP [cytosol] + H+ [cytosol] + Phosphate [cytosol] + L-Prolinylglycine [cytosol]

70. Putrescine transport via ABC system (periplasm), EC 3.6.3.31
   ATP [cytosol] + H2O [cytosol] + Putrescine [periplasm] => ADP [cytosol] + H+ [cytosol] + Phosphate [cytosol] + Putrescine [cytosol]
   Genes: WP_073100219.1

71. Pyruvate reversible transport via proton symport (periplasm)
   H+ [periplasm] + Pyruvate [periplasm] <=> H+ [cytosol] + Pyruvate [cytosol]
   Genes: WP_073100745.1

72. Pyruvate transport via sodium symport
   Sodium [periplasm] + Pyruvate [periplasm] => Sodium [cytosol] + Pyruvate [cytosol]
   Genes: WP_073100745.1

73. Salmochelin S4 transport via ABC system periplasm
   ATP [cytosol] + H2O [cytosol] + Salmochelin-S4 [cytosol] => ADP [cytosol] + H+ [cytosol] + Phosphate [cytosol] + Salmochelin-S4 [periplasm]
   Genes: WP_073099931.1

74. Salmochelin SX facilitated transport periplasm
   Salmochelin-SX [periplasm] <=> Salmochelin-SX [cytosol]

75. Trehalose transport via PEP:Pyr PTS (periplasm), EC 2.7.1.69
   Phosphoenolpyruvate [cytosol] + Trehalose [periplasm] => Pyruvate [cytosol] + Alpha,alpha'-Trehalose 6-phosphate [cytosol]

76. D-xylose transport in via proton symport (periplasm)
   H+ [periplasm] + D-Xylose [periplasm] => H+ [cytosol] + D-Xylose [cytosol]
   Genes: WP_073100241.1

77. L-xylulose transport in via proton symport (periplasm)
   H+ [periplasm] + L-Xylulose [periplasm] => H+ [cytosol] + L-Xylulose [cytosol]

78. Zinc transport out via antiport (periplasm)
   Zinc [cytosol] + H+ [periplasm] + Potassium [periplasm] => H+ [cytosol] + Potassium [cytosol] + Zinc [periplasm]
   Genes: WP_008610968.1 and WP_073098456.1 and WP_073098852.1 and WP_073100702.1

79. Arsenate reversible transport via symport (periplasm)
   H+ [periplasm] + Arsenate [periplasm] <=> Arsenate [cytosol] + H+ [cytosol]

80. Arsenate transporter via sodium antiport (periplasm)
   Arsenate [cytosol] + Sodium [periplasm] => Sodium [cytosol] + Arsenate [periplasm]
   Genes: WP_073099373.1

81. Iron (II) transport via ABC system (GTP) (periplasm)
   GTP [cytosol] + H2O [cytosol] + Fe2+ [periplasm] => Fe2+ [cytosol] + GDP [cytosol] + H+ [cytosol] + Phosphate [cytosol]
   Genes: WP_073098755.1

82. Iron(II) transport out via antiport (periplasm)
   Fe2+ [cytosol] + H+ [periplasm] + Potassium [periplasm] => H+ [cytosol] + Potassium [cytosol] + Fe2+ [periplasm]
   Genes: WP_008610968.1 and WP_073098456.1 and WP_073098852.1 and WP_073100702.1

83. Melibiose transport in via symport (periplasm)
   H+ [periplasm] + Melibiose [periplasm] => H+ [cytosol] + Melibiose [cytosol]

84. Melibiose transport in via antiport (periplasm)
   Melibiose [cytosol] + H+ [periplasm] => H+ [cytosol] + Melibiose [periplasm]
   Genes: WP_073097547.1 or WP_073099578.1

Genes: WP_073100745.1, WP_073101008.1, WP_073100716.1, WP_073097547.1, WP_073099578.1, WP_073099373.1, WP_034886827.1, WP_008610968.1, WP_073098456.1, WP_073098852.1, WP_073100702.1, WP_073099119.1, WP_073096212.1, WP_073100206.1, WP_073100617.1, WP_073098755.1, WP_073100846.1, WP_073098167.1, WP_073098932.1, WP_073097437.1, WP_073095656.1, WP_073098924.1, WP_073100173.1, WP_073100677.1, WP_073098730.1, WP_073100144.1, WP_073100456.1, WP_073100681.1, WP_073098605.1, WP_073097325.1, WP_073100219.1, WP_073099931.1, WP_073100241.1

Subsystem: Transport, Inner Membrane